Glycerolipid metabolism in unclassified Blautia (metagenomic species pangenome msp_1041)
Subsystem of Gut microbiome atlas model msp_1041, a genome-scale metabolic model of unclassified Blautia (metagenomic species pangenome msp_1041). It holds 13 reactions.
The model file names no subsystems; reactions are grouped by the subsystem or pathway that their identifiers have in BiGG, VMH, KEGG or MetaCyc, so a group may be only a fragment of its pathway.

1. Glycerol:NAD+ oxidoreductase, EC 1.1.1.1, 1.1.1.2, 1.1.1.21, 1.1.1.72
   NADH + H+ + D-Glyceraldehyde → NAD + Glycerol  (cytosol)

2. ATP:glycerol 3-phosphotransferase, EC 2.7.1.30
   ATP + Glycerol → ADP + Glycerol-3-phosphate  (cytosol)

3. acyl-CoA:sn-glycerol-3-phosphate 1-O-acyltransferase, EC 2.3.1.15
   Glycerol-3-phosphate + Acyl-CoA → CoA + 1-Acyl-sn-glycerol 3-phosphate  (cytosol)

4. 1-acylglycerol-3-phosphate O-acyltransferase, EC 2.3.1.51
   1-Acyl-sn-glycerol 3-phosphate + Acyl-CoA → CoA + 1,2-diacyl-sn-glycerol 3-phosphate  (cytosol)

5. Glycerol:NADP+ 2-oxidoreductase, EC 1.1.1.156
   NADPH + H+ + Glycerone → NADP + Glycerol  (cytosol)

6. Glycerol:NADP+ oxidoreductase, EC 1.1.1.1, 1.1.1.2, 1.1.1.21, 1.1.1.72
   NADPH + H+ + D-Glyceraldehyde → NADP + Glycerol  (cytosol)

7. Glycerol-ester acylhydrolase, EC 3.1.1.23, 3.1.1.79
   H2O + Glyceride → Carboxylic acid + H+ + Glycerol  (cytosol)

8. D-Glyceraldehyde:NAD+ oxidoreductase, EC 1.2.1.3
   H2O + NAD + D-Glyceraldehyde → NADH + 2 H+ + Glycerate  (cytosol)

9. Digalactosyl-diacylglycerol galactohydrolase, EC 3.2.1.22
   H2O + DGDG → Galactose + MGDG  (cytosol)

10. ATP:1,2-diacylglycerol 3-phosphotransferase, EC 2.7.1.107
   ATP + 1,2-Diacyl-sn-glycerol → ADP + 1,2-diacyl-sn-glycerol 3-phosphate  (cytosol)

11. UDPglucose:1,2-diacylglycerol 3-D-glucosyltransferase, EC 2.4.1.157
   UDP-glucose + 1,2-Diacyl-sn-glycerol ⇌ UDP + Glcbeta1->3acyl2Gro  (cytosol)

12. Diglucosyl diacylglycerol synthase, EC 2.4.1.-
   UDP-glucose + Glcbeta1->3acyl2Gro ⇌ UDP + Diglucosyl-diacylglycerol  (cytosol)

13. Phosphatidylglycerol:membrane-derived-oligosaccharide-D-glucose, EC 2.7.8.20
   Phosphatidylglycerol + Diglucosyl-diacylglycerol ⇌ 1,2-Diacyl-sn-glycerol + Glycerophosphoglycoglycerolipid  (cytosol)